Organism: Allobosea lupini. Proteins placed by automatic annotation (unreviewed entries).

Sub-pathway: protein N(6)-(lipoyl)lysine from octanoyl-[acyl-carrier-protein]
Step 1 of 2: lipoyl(octanoyl) transferase (EC 2.3.1.181). Genes: lipB (SAMN04515666_11361, A0A1H7Z0X2)
  octanoyl-[ACP] + L-lysyl-[protein] = N(6)-octanoyl-L-lysyl-[protein] + holo-[ACP] + H(+) [RHEA:17665]
Step 2 of 2: lipoyl synthase (EC 2.8.1.8). Genes: lipA (SAMN04515666_101297, A0A1H7GBY0)
  [[Fe-S] cluster scaffold protein carrying a second [4Fe-4S](2+) cluster] + N(6)-octanoyl-L-lysyl-[protein] + 2 oxidized [2Fe-2S]-[ferredoxin] + 2 S-adenosyl-L-methionine + 4 H(+) = [[Fe-S] cluster scaffold protein] + N(6)-[(R)-dihydrolipoyl]-L-lysyl-[protein] + 4 Fe(3+) + 2 hydrogen sulfide + 2 5'-deoxyadenosine + 2 L-methionine + 2 reduced [2Fe-2S]-[ferredoxin] [RHEA:16585]

Pathway: protein lipoylation via endogenous pathway (protein modification) in Allobosea lupini.
